Glycolysis in Blumeria hordei DH14

Class: Carbohydrate degradation. Proteins placed by automatic annotation (unreviewed entries).

Sub-pathway: D-glyceraldehyde 3-phosphate and glycerone phosphate from D-glucose
Step 1 of 4: hexokinase (EC 2.7.1.1). Genes: BGHDH14_bgh02168 (N1JE78)
  a D-hexose + ATP = a D-hexose 6-phosphate + ADP + H(+) [RHEA:22740]
  D-fructose + ATP = D-fructose 6-phosphate + ADP + H(+) [RHEA:16125]
Step 2 of 4: glucose-6-phosphate isomerase (EC 5.3.1.9). Genes: pgi (BGHDH14_bgh00028, N1JGI0)
  alpha-D-glucose 6-phosphate = beta-D-fructose 6-phosphate [RHEA:11816]
Step 3 of 4: 6-phosphofructokinase (EC 2.7.1.11). Genes: BGHDH14_bgh00033 (N1JBA4)
  beta-D-fructose 6-phosphate + ATP = beta-D-fructose 1,6-bisphosphate + ADP + H(+) [RHEA:16109]
Step 4 of 4: fructose-bisphosphate aldolase (EC 4.1.2.13). Genes: BGHDH14_bgh00036 (N1J7Z7)
  beta-D-fructose 1,6-bisphosphate = D-glyceraldehyde 3-phosphate + dihydroxyacetone phosphate [RHEA:14729]

Sub-pathway: D-glyceraldehyde 3-phosphate from glycerone phosphate
Step 1 of 1: triose-phosphate isomerase (EC 5.3.1.1). Genes: BGHDH14_bgh00035 (N1JP59)
  D-glyceraldehyde 3-phosphate = dihydroxyacetone phosphate [RHEA:18585]

Sub-pathway: pyruvate from D-glyceraldehyde 3-phosphate
Step 1 of 5: glyceraldehyde-3-phosphate dehydrogenase (phosphorylating) (EC 1.2.1.12); glyceraldehyde-3-phosphate dehydrogenase (NAD(P)(+)) (phosphorylating) (EC 1.2.1.59). Genes: BGHDH14_bgh00075 (N1JE53)
  D-glyceraldehyde 3-phosphate + phosphate + NAD(+) = (2R)-3-phospho-glyceroyl phosphate + NADH + H(+) [RHEA:10300]
Step 3 of 5: phosphoglycerate mutase (2,3-diphosphoglycerate-dependent) (EC 5.4.2.11); phosphoglycerate mutase (2,3-diphosphoglycerate-independent) (EC 5.4.2.12). Genes: BGHDH14_bgh00008 (N1JDA6)
  (2R)-2-phosphoglycerate = (2R)-3-phosphoglycerate [RHEA:15901]
Step 4 of 5: phosphopyruvate hydratase (EC 4.2.1.11). Genes: BGHDH14_bgh00007 (N1JB74)
  (2R)-2-phosphoglycerate = phosphoenolpyruvate + H2O [RHEA:10164]
Step 5 of 5: pyruvate kinase (EC 2.7.1.40). Genes: BGHDH14_bgh00037 (N1JKU0)
  pyruvate + ATP = phosphoenolpyruvate + ADP + H(+) [RHEA:18157]

Not placed at a step:
Other members. Genes: BGHDH14_bghG001155000001001 (N1J5T7), BGHDH14_bgh01208 (N1JI88)
